Aromatic Compounds Degradation, B Ketoadipate pathway in Actinokineospora enzanensis DSM 44649
Subsystem of EMBL GEMs Actinokineospora enzanensis DSM 44649, a genome-scale metabolic model of Actinokineospora enzanensis DSM 44649. It holds 5 reactions and 6 genes.
The model file names no subsystems; reactions are grouped by the subsystem or pathway that their identifiers have in BiGG, VMH, KEGG or MetaCyc, so a group may be only a fragment of its pathway.

reaction | equation | compartment | EC | gene rule | PMID
4HBHYOX: 4 hydroxybenzoate NADPHoxygen oxidoreductase  3 hydroxylating | 4-Hydroxybenzoate + H+ + NADPH + O2 => H2O + NADP+ + 3,4-Dihydroxybenzoate | cytosol | 1.14.13.33 | WP_026315963.1 | -
PCADYOX: Protocatechuate 3 4 dioxygenase | O2 + 3,4-Dihydroxybenzoate => 2 H+ + Cis,cis-Butadiene-1,2,4-tricarboxylate | cytosol | 1.13.11.3 | WP_018680948.1 and WP_018680949.1 | -
MUCCY_kt: MUCCY kt | H+ + Cis,cis-Butadiene-1,2,4-tricarboxylate => 4-Carboxymuconolactone | cytosol | 5.5.1.2 | WP_018681784.1 | -
4CMLCL_kt: 4CMLCL kt | H+ + 4-Carboxymuconolactone => CO2 + 5-Oxo-4,5-dihydrofuran-2-acetate | cytosol | 4.1.1.44 | - | -
OXOAEL: 3-oxoadipate enol-lactone hydrolase | H2O + 5-Oxo-4,5-dihydrofuran-2-acetate => H+ + 3-Oxoadipate | cytosol | 3.1.1.24 | WP_026316696.1 or WP_033400298.1 | -

Genes: WP_026315963.1, WP_018681784.1, WP_026316696.1, WP_033400298.1, WP_018680948.1, WP_018680949.1